A KEGG organism pathway
Organism: Drosophila virilis (Eukaryotes > Animals > Insects > Diptera)
Projected from a reference pathway through KEGG orthologs, so not all of it need apply to this organism.

Genes:
* 6624633: 3beta-hydroxy-Delta5-steroid dehydrogenase / steroid Delta-isomerase [K00070; EC 1.1.1.145, 5.3.3.1]
* Sptr (116652050): sepiapterin reductase [K00072; EC 1.1.1.153]
* Dhpr (6624188): dihydropteridine reductase [K00357; EC 1.5.1.34]
* ple (6623552): tyrosine 3-monooxygenase [K00501; EC 1.14.16.2]
* Pi3K92E (6629966): phosphatidylinositol 4,5-bisphosphate 3-kinase catalytic subunit delta isoform [K00922; EC 2.7.1.153]
* 6628433: lipase 3 isoform X1 [K01052; EC 3.1.1.13]
* Lip3 (6632254): lipase 3 [K01052; EC 3.1.1.13]
* Pu (6626444): GTP cyclohydrolase 1 isoform X3 [K01495; EC 3.5.4.16]
* Ddc (6634251): aromatic-L-amino-acid decarboxylase isoform X1 [K01593; EC 4.1.1.28, 4.1.1.105]
* pr (6633999): 6-pyruvoyl tetrahydrobiopterin synthase [K01737; EC 4.2.3.12, 4.1.2.50]
* Pi3K21B (6628686): phosphatidylinositol 3-kinase regulatory subunit gamma [K02649]
* gskt (6631043): glycogen synthase kinase-3 [K03083; EC 2.7.11.26]
* sgg (6632206): protein kinase shaggy isoform X5 [K03083; EC 2.7.11.26]
* 116650285: major heat shock 70 kDa protein Ba [K03283]
* 138910852: major heat shock 70 kDa protein Ba [K03283]
* Hsc70-1 (6622085): heat shock 70 kDa protein cognate 1 [K03283]
* Hsc70-4 (6630204): heat shock 70 kDa protein cognate 4 [K03283]
* 6632683: major heat shock 70 kDa protein Ba [K03283]
* 6632685: major heat shock 70 kDa protein Ba [K03283]
* 6632687: major heat shock 70 kDa protein Ba [K03283]
* 6632688: major heat shock 70 kDa protein Ba [K03283]
* 6632689: major heat shock 70 kDa protein Ba [K03283]
* 6632691: major heat shock 70 kDa protein Ba [K03283]
* Hsc70-2 (6632892): heat shock 70 kDa protein cognate 2 [K03283]
* 6634859: heat shock protein 68 [K03283]
* 6635006: heat shock protein 68 [K03283]
* 6637075: major heat shock 70 kDa protein Ba [K03283]
* 6637283: major heat shock 70 kDa protein Ba [K03283]
* Hsp83 (6622415): heat shock protein 83 [K04079]
* Dop2R (6631380): dopamine D2-like receptor isoform X1 [K04145]
* TkR86C (6629952): tachykinin-like peptides receptor 86C [K04224]
* TkR99D (6635215): tachykinin-like peptides receptor 99D isoform X1 [K04224]
* Lgr1 (6632944): lutropin-choriogonadotropic hormone receptor isoform X1 [K04249]
* CrzR (6623237): gonadotropin-releasing hormone receptor [K04280]
* AkhR (6627905): gonadotropin-releasing hormone receptor [K04280]
* Dsor1 (6631656): dual specificity mitogen-activated protein kinase kinase dSOR1 isoform X1 [K04368; EC 2.7.12.2]
* rl (6629054): mitogen-activated protein kinase ERK-A [K04371; EC 2.7.11.24]
* hop (6635447): tyrosine-protein kinase hopscotch [K04447; EC 2.7.10.2]
* Jra (6626359): transcription factor Jra [K04448]
* Akt (6630333): RAC serine/threonine-protein kinase isoform X3 [K04456; EC 2.7.11.1]
* nej (6632145): histone acetyltransferase p300 isoform X1 [K04498; EC 2.3.1.48]
* Med (6629746): mothers against decapentaplegic homolog 4 isoform X1 [K04501]
* Galphao (6625542): G protein alpha o subunit isoform X2 [K04534]
* Gbeta13F (6636518): guanine nucleotide-binding protein subunit beta-1 [K04536]
* Gbeta5 (6632037): guanine nucleotide-binding protein subunit beta-5 [K04539]
* Dh44-R1 (6624799): diuretic hormone receptor isoform X1 [K04578]
* Dh44-R2 (6635945): diuretic hormone receptor isoform X1 [K04578]
* Galphai (6624094): G protein alpha i subunit isoform X1 [K04630]
* Galphas (6625437): guanine nucleotide-binding protein G(s) subunit alpha [K04632]
* 6625184: G protein alpha q subunit isoform X1 [K04634]
* 6626215: G protein alpha q subunit [K04634]
* Smr (6633864): uncharacterized protein Smr [K04650]
* sax (6625678): activin receptor type-1 isoform X4 [K04675; EC 2.7.11.30]
* Ca-alpha1T (6633654): voltage-dependent T-type calcium channel subunit alpha-1G isoform X1 [K04854]
* slo (6630600): calcium-activated potassium channel slowpoke isoform X23 [K04936]
* Trpgamma (6627567): transient receptor potential-gamma protein isoform X2 [K04967]
* trp (6633024): transient receptor potential protein [K04967]
* Grd (6622285): gamma-aminobutyric acid receptor alpha-like [K05175]
* 6631477: gamma-aminobutyric acid receptor subunit alpha-2 [K05175]
* Rdl (6623485): gamma-aminobutyric acid receptor subunit beta isoform X5 [K05181]
* Lcch3 (6631476): gamma-aminobutyric acid receptor subunit beta-like [K05181]
* GluRIB (6623494): glutamate receptor 1 [K05199]
* GluRIA (6623617): glutamate receptor 1 [K05199]
* Nmdar1 (6630672): glutamate [NMDA] receptor subunit 1 [K05208]
* Nmdar2 (6634736): glutamate receptor ionotropic, NMDA 2B isoform X1 [K05210]
* Plc21C (6628832): 1-phosphatidylinositol 4,5-bisphosphate phosphodiesterase classes I and II isoform X4 [K05858; EC 3.1.4.11]
* norpA (6633380): 1-phosphatidylinositol 4,5-bisphosphate phosphodiesterase isoform X1 [K05858; EC 3.1.4.11]
* CrebB (6632124): cyclic AMP response element-binding protein B isoform X1 [K05870]
* HDAC1 (6636600): histone deacetylase HDAC1 [K06067; EC 3.5.1.98]
* Hsl (6625071): hormone-sensitive lipase [K07188; EC 3.1.1.79]
* SREBP (6624320): sterol regulatory element-binding protein 1 [K07197]
* mTor (6627365): serine/threonine-protein kinase mTor [K07203; EC 2.7.11.1]
* betaTub60D (6624992): tubulin beta-3 chain [K07375]
* betaTub56D (6627101): tubulin beta-1 chain [K07375]
* betaTub85D (6629945): tubulin beta-2 chain [K07375]
* betaTub97EF (6631157): tubulin beta-1 chain [K07375]
* betaTub65B (6631940): beta-Tubulin at 65B [K07375]
* rut (6631926): Ca(2+)/calmodulin-responsive adenylate cyclase isoform X1 [K08041; EC 4.6.1.1]
* Ac76E (6622821): adenylate cyclase type 2 [K08042; EC 4.6.1.1]
* Ac3 (6628564): adenylate cyclase type 3 [K08043; EC 4.6.1.1]
* Ac78C (6623758): adenylyl cyclase 78C isoform X3 [K08048; EC 4.6.1.1]
* Ac13E (6632141): adenylate cyclase type 9 isoform X2 [K08049; EC 4.6.1.1]
* kar (6630426): monocarboxylate transporter 10 isoform X1 [K08187]
* Hr38 (6628902): probable nuclear hormone receptor HR38 [K08558]
* CrebA (6623712): cyclic AMP response element-binding protein A isoform X1 [K09048]
* scro (6629705): homeobox protein Nkx-2.4 isoform X1 [K09342]
* Lim3 (6634155): LIM/homeobox protein Lhx3 isoform X1 [K09374]
* Stat92E (6629898): signal transducer and transcription activator isoform X2 [K11224]
* 6635572: (3R)-3-hydroxyacyl-CoA dehydrogenase [K13370; EC 1.1.1.62, 1.1.1.239]
* put (6630944): activin receptor type-2A [K13596; EC 2.7.11.30]
* 116651555: protein croquemort-like [K13885]
* ninaD (6628525): protein croquemort [K13885]
* 6623227: mediator of RNA polymerase II transcription subunit 1 isoform X1 [K15144]
* MED1 (6624330): mediator of RNA polymerase II transcription subunit 1 isoform X2 [K15144]
* MED14 (6622810): mediator of RNA polymerase II transcription subunit 14 isoform X1 [K15156]
* grn (6631006): GATA-binding factor C isoform X1 [K17894]
* Smox (6632030): mothers against decapentaplegic homolog 3 [K23605]

Name of this pathway: map04900 - Drosophila virilis
KEGG pathway dvi04900
